# Ribosome - Thalassospira tepidiphila
KEGG pathway ttb03010
Organism: Thalassospira tepidiphila (Prokaryotes > Bacteria > Alphaproteobacteria > Thalassospira)
Derived from the reference map by orthology, which does not show that the pathway is active here.
Only part of this genome's gene assignments is listed here.
Class: Genetic Information Processing > Translation

[Genes]
- rplA (MACH01_24470): large subunit ribosomal protein L1 [K02863]
- rplJ (MACH01_24460): large subunit ribosomal protein L10 [K02864]
- rplK (MACH01_24480): large subunit ribosomal protein L11 [K02867]
- rplN (MACH01_24270): large subunit ribosomal protein L14 [K02874]
- rplO (MACH01_24180): large subunit ribosomal protein L15 [K02876]
- rplP (MACH01_24300): large subunit ribosomal protein L16 [K02878]
- rplQ (MACH01_24120): large subunit ribosomal protein L17 [K02879]
- rplR (MACH01_24210): large subunit ribosomal protein L18 [K02881]
- rplB (MACH01_24340): large subunit ribosomal protein L2 [K02886]
- rplT (MACH01_35430): large subunit ribosomal protein L20 [K02887]
- rplU (MACH01_30980): large subunit ribosomal protein L21 [K02888]
- rplV (MACH01_24320): large subunit ribosomal protein L22 [K02890]
- rplW (MACH01_24350): large subunit ribosomal protein L23 [K02892]
- rplX (MACH01_24260): large subunit ribosomal protein L24 [K02895]
- rplY (MACH01_30370): large subunit ribosomal protein L25 [K02897]
- rpmA (MACH01_30970): large subunit ribosomal protein L27 [K02899]
- rpmB (MACH01_04110): large subunit ribosomal protein L28 [K02902]
- rpmC (MACH01_24290): large subunit ribosomal protein L29 [K02904]
- rplC (MACH01_24370): large subunit ribosomal protein L3 [K02906]
- rpmD (MACH01_24190): large subunit ribosomal protein L30 [K02907]
- rpmE (MACH01_26760): large subunit ribosomal protein L31 [K02909]
- rpmF (MACH01_20100): large subunit ribosomal protein L32 [K02911]
- rpmG (MACH01_19190): large subunit ribosomal protein L33 [K02913]
- rpmH (MACH01_06050): large subunit ribosomal protein L34 [K02914]
- rpmI (MACH01_35440): large subunit ribosomal protein L35 [K02916]
- rplD (MACH01_24360): large subunit ribosomal protein L4 [K02926]
- rplE (MACH01_24250): large subunit ribosomal protein L5 [K02931]
- rplL (MACH01_24450): large subunit ribosomal protein L7/L12 [K02935]
- rplI (MACH01_11990): large subunit ribosomal protein L9 [K02939]
- rpsK (MACH01_24140): small subunit ribosomal protein S11 [K02948]
- rpsL (MACH01_24420): small subunit ribosomal protein S12 [K02950]
- rpsM (MACH01_24150): small subunit ribosomal protein S13 [K02952]
- rpsN (MACH01_24240): small subunit ribosomal protein S14 [K02954]
- rpsO (MACH01_38450): small subunit ribosomal protein S15 [K02956]
- rpsQ (MACH01_24280): small subunit ribosomal protein S17 [K02961]
- rpsR (MACH01_12010): small subunit ribosomal protein S18 [K02963]
- rpsS (MACH01_24330): small subunit ribosomal protein S19 [K02965]
- rpsB (MACH01_15690): small subunit ribosomal protein S2 [K02967]
- rpsT (MACH01_39350): small subunit ribosomal protein S20 [K02968]
- rpsU (MACH01_26990): small subunit ribosomal protein S21 [K02970]
- rpsC (MACH01_24310): small subunit ribosomal protein S3 [K02982]
- rpsD (MACH01_07300): small subunit ribosomal protein S4 [K02986]
- rpsE (MACH01_24200): small subunit ribosomal protein S5 [K02988]
- rpsF (MACH01_12020): small subunit ribosomal protein S6 [K02990]
- rpsG (MACH01_24410): small subunit ribosomal protein S7 [K02992]
- rpsH (MACH01_24230): small subunit ribosomal protein S8 [K02994]
- rpsI_2 (MACH01_20680): small subunit ribosomal protein S9 [K02996]
